One subsystem of EMBL GEMs Actinomycetospora chiangmaiensis DSM 45062, a genome-scale metabolic model of Actinomycetospora chiangmaiensis DSM 45062: 3 reactions and 1 gene.
The model file names no subsystems; reactions are grouped by the subsystem or pathway that their identifiers have in BiGG, VMH, KEGG or MetaCyc, so a group may be only a fragment of its pathway.

1. D-galactarte transport via proton symport, reversible
   D-Galactarate [extracellular space] + H+ [extracellular space] <=> D-Galactarate [cytosol] + H+ [cytosol]

2. 3-hydroxycinnamic acid transport via proton symport, reversible
   3-hydroxycinnamic acid [extracellular space] + H+ [extracellular space] <=> 3-hydroxycinnamic acid [cytosol] + H+ [cytosol]
   Genes: WP_018334635.1

3. 3-(3-hydroxyphenyl)propionate transport via proton symport, reversible
   3-(3-hydroxy-phenyl)propionate [extracellular space] + H+ [extracellular space] <=> 3-(3-hydroxy-phenyl)propionate [cytosol] + H+ [cytosol]
   Genes: WP_018334635.1

Subsystem: Putative Transporters